A KEGG organism pathway
Organism: Jeotgalicoccus sp. ATCC 8456 (Prokaryotes > Bacteria > Bacilli > Jeotgalicoccus)
Derived from the reference map by orthology, which does not show that the pathway is active here.

## Reactions
* Malonyl-CoA + Acyl-carrier protein => Malonyl-[acyl-carrier protein]. Malonyl-CoA + Acyl-carrier protein <=> CoA + Malonyl-[acyl-carrier protein] (R01626, EC 2.3.1.39). Catalysed by [acyl-carrier-protein] S-malonyltransferase: fabD (JEM45_03745).
* Apo-[acyl-carrier protein] => Acyl-carrier protein. CoA + Apo-[acyl-carrier protein] <=> Adenosine 3',5'-bisphosphate + Acyl-carrier protein (R01625, EC 2.7.8.7). Catalysed by holo-[acyl-carrier protein] synthase: acpS (JEM45_09780).

## Other genes on the map
* JEM45_03735: acyl carrier protein [K02078]

Name of this pathway: Mycolic acid biosynthesis - Jeotgalicoccus sp. ATCC 8456
KEGG pathway jea00074
Class: Metabolism > Lipid metabolism
